Linoleic acid metabolism - Leuresthes tenuis (California grunion)
KEGG pathway ltu00591
Organism: Leuresthes tenuis (California grunion) (Eukaryotes > Animals > Fishes > other Teleostei)
Projected from a reference pathway through KEGG orthologs, so not all of it need apply to this organism.
Only part of this genome's gene assignments is listed here.
Class: Metabolism > Lipid metabolism

Reactions
- Phosphatidylcholine => Linoleate. Phosphatidylcholine + H2O <=> 1-Acyl-sn-glycero-3-phosphocholine + Linoleate (R07064, EC 3.1.1.4). Catalysed by secretory phospholipase A2: pla2g10 (140273894), 140277344, pla2g3 (140277585), pla2g12a (140305052), 140305349, 140309245, pla2g1b (140310208), pla2g12b (140313191), proca1 (140313698); cytosolic phospholipase A2: 140274012, pla2g4ab (140311681); calcium-independent phospholipase A2: pla2g6 (140305704).
